Linoleic acid metabolism - Bos javanicus (banteng)
KEGG pathway bjv00591
Organism: Bos javanicus (banteng) (Eukaryotes > Animals > Mammals > Artiodactyla)
The steps and any description are KEGG's general ones. This genome's genes are matched to them by orthology.
Only part of this genome's gene assignments is listed here.
Class: Metabolism > Lipid metabolism

## Reactions
* Phosphatidylcholine => Linoleate. Phosphatidylcholine + H2O <=> 1-Acyl-sn-glycero-3-phosphocholine + Linoleate (R07064, EC 3.1.1.4). Catalysed by secretory phospholipase A2: 133234317; phospholipase B1, membrane-associated: PLB1 (133257282); cytosolic phospholipase A2: PLA2G4A (133228110), PLA2G4B (133256098), PLA2G4E (133256099), PLA2G4D (133256108), PLA2G4F (133256109); calcium-independent phospholipase A2: PLA2G6 (133248378).
* Linoleate => (9Z,11E)-(13S)-13-Hydroperoxyoctadeca-9,11-dienoic acid. Linoleate + Oxygen <=> (9Z,11E)-(13S)-13-Hydroperoxyoctadeca-9,11-dienoic acid (R03626, EC 1.13.11.33). Catalysed by arachidonate 15-lipoxygenase: 133232022.
* Linoleate => 9(10)-EpOME. Linoleate + Oxygen + NADPH + H+ <=> 9(10)-EpOME + NADP+ + H2O (R07055, EC 1.14.14.1, 1.14.14.-). Catalysed by cytochrome P450 family 1 subfamily A2: 133234373; cytochrome P450 family 2 subfamily E1: 133239610.
* Linoleate => 12(13)-EpOME. Linoleate + Oxygen + NADPH + H+ <=> 12(13)-EpOME + NADP+ + H2O (R07056, EC 1.14.14.1, 1.14.14.-). Catalysed by cytochrome P450 family 1 subfamily A2: 133234373; cytochrome P450 family 2 subfamily E1: 133239610.
